A KEGG organism pathway
Organism: Candidatus Solibacter usitatus (Prokaryotes > Bacteria > Acidobacteriota > Solibacter)
Derived from the reference map by orthology, which does not show that the pathway is active here.

[Interactions and regulation (reference wiring, genes placed by orthology)]
- Acid_2220 [nagZ] indirectly inhibits Acid_0097 [blaI] group (Acid_0097 [blaI], Acid_0898 [blaI], Acid_1031 [blaI], Acid_2643 [blaI], Acid_2695 [blaI], Acid_4324 [blaI], Acid_4815 [blaI], Acid_4820 [blaI], Acid_5488 [blaI], Acid_6347 [blaI]).
- Acid_0097 [blaI] group represses expression of Acid_2285 [penP].
- Acid_2285 [penP] inhibits beta-Lactam antibiotics.
- beta-Lactam antibiotics inhibits Acid_0927 [mrdA]/Acid_4180 [mrdA]/Acid_4834 [mrdA] and the complex of Acid_2365 [acrB] group (Acid_2365 [acrB], Acid_3409 [acrB], Acid_4151 [acrB], Acid_4562 [acrB], Acid_5485 [acrB], Acid_5518 [acrB], Acid_7568 [acrB], Acid_7835 [acrB]) + Acid_2364 [acrA] group (Acid_2364 [acrA], Acid_3408 [acrA], Acid_4152 [acrA], Acid_4561 [acrA], Acid_5484 [acrA], Acid_5519 [acrA], Acid_7569 [acrA], Acid_7836 [acrA]) + Acid_0729 [tolC] group (Acid_0729 [tolC], Acid_2624 [tolC], Acid_4153 [tolC], Acid_4560 [tolC], Acid_4992 [tolC], Acid_5139 [tolC], Acid_5886 [tolC], Acid_5987 [tolC], Acid_6333 [tolC], Acid_6483 [tolC], Acid_7567 [tolC], Acid_7910 [tolC], Acid_3407 [oprM], Acid_5483 [oprM], Acid_5794 [oprM], Acid_6949 [oprM], Acid_7834 [oprM]).
- beta-Lactam antibiotics activates Acid_0096 [blaR1] group (Acid_0096 [blaR1], Acid_0899 [blaR1], Acid_2644 [blaR1], Acid_2694 [blaR1], Acid_5489 [blaR1], Acid_5553 [blaR1], Acid_6348 [blaR1]).
- Acid_0096 [blaR1] group inhibits Acid_0097 [blaI] group.
- Acid_5130 [bla2]/Acid_6874 [bla2] inhibits beta-Lactam antibiotics.

[Genes]
- Acid_2220: glycoside hydrolase, family 3 domain protein [K01207; EC 3.2.1.52]
- Acid_0096: peptidase M56, BlaR1 [K02172]
- Acid_0899: peptidase M56, BlaR1 [K02172]
- Acid_2644: peptidase M56, BlaR1 [K02172]
- Acid_2694: peptidase M56, BlaR1 [K02172]
- Acid_5489: peptidase M56, BlaR1 [K02172]
- Acid_5553: peptidase M56, BlaR1 [K02172]
- Acid_6348: peptidase M56, BlaR1 [K02172]
- Acid_0097: transcriptional repressor, CopY family [K02171]
- Acid_0898: transcriptional repressor, CopY family [K02171]
- Acid_1031: transcriptional repressor, CopY family [K02171]
- Acid_2643: transcriptional repressor, CopY family [K02171]
- Acid_2695: transcriptional repressor, CopY family [K02171]
- Acid_4324: transcriptional repressor, CopY family [K02171]
- Acid_4815: transcriptional repressor, CopY family [K02171]
- Acid_4820: transcriptional repressor, CopY family [K02171]
- Acid_5488: transcriptional repressor, CopY family [K02171]
- Acid_6347: transcriptional repressor, CopY family [K02171]
- Acid_2285: Beta-lactamase [K17836; EC 3.5.2.6]
- Acid_2364: efflux transporter, RND family, MFP subunit [K03585]
- Acid_3408: efflux transporter, RND family, MFP subunit [K03585]
- Acid_4152: efflux transporter, RND family, MFP subunit [K03585]
- Acid_4561: efflux transporter, RND family, MFP subunit [K03585]
- Acid_5484: efflux transporter, RND family, MFP subunit [K03585]
- Acid_5519: efflux transporter, RND family, MFP subunit [K03585]
- Acid_7569: efflux transporter, RND family, MFP subunit [K03585]
- Acid_7836: efflux transporter, RND family, MFP subunit [K03585]
- Acid_2365: acriflavin resistance protein [K18138]
- Acid_3409: acriflavin resistance protein [K18138]
- Acid_4151: acriflavin resistance protein [K18138]
- Acid_4562: acriflavin resistance protein [K18138]
- Acid_5485: acriflavin resistance protein [K18138]
- Acid_5518: acriflavin resistance protein [K18138]
- Acid_7568: acriflavin resistance protein [K18138]
- Acid_7835: transporter, hydrophobe/amphiphile efflux-1 (HAE1) family [K18138]
- Acid_3407: RND efflux system, outer membrane lipoprotein, NodT family [K18139]
- Acid_5483: outer membrane efflux protein [K18139]
- Acid_5794: RND efflux system, outer membrane lipoprotein, NodT family [K18139]
- Acid_6949: RND efflux system, outer membrane lipoprotein, NodT family [K18139]
- Acid_7834: RND efflux system, outer membrane lipoprotein, NodT family [K18139]
- Acid_0729: outer membrane efflux protein [K12340]
- Acid_2624: outer membrane efflux protein [K12340]
- Acid_4153: outer membrane efflux protein [K12340]
- Acid_4560: outer membrane efflux protein [K12340]
- Acid_4992: outer membrane efflux protein [K12340]
- Acid_5139: outer membrane efflux protein [K12340]
- Acid_5886: outer membrane efflux protein [K12340]
- Acid_5987: outer membrane efflux protein [K12340]
- Acid_6333: outer membrane efflux protein [K12340]
- Acid_6483: outer membrane efflux protein [K12340]
- Acid_7567: outer membrane efflux protein [K12340]
- Acid_7910: outer membrane efflux protein [K12340]
- Acid_0927: penicillin-binding protein, transpeptidase [K05515; EC 3.4.16.4]
- Acid_4180: peptidoglycan glycosyltransferase [K05515; EC 3.4.16.4]
- Acid_4834: penicillin-binding protein, transpeptidase [K05515; EC 3.4.16.4]
- Acid_5130: beta-lactamase domain protein [K17837; EC 3.5.2.6]
- Acid_6874: Beta-lactamase [K17837; EC 3.5.2.6]

This pathway is beta-Lactam resistance - Candidatus Solibacter usitatus.
KEGG pathway sus01501
Class: Human Diseases > Drug resistance: antimicrobial

[Modules complete in this genome]
- beta-Lactam resistance, Bla system (M00627)
